Path2Models BMID000000140829: genome-scale metabolic model of Borrelia garinii (strain PBi)
Generated automatically from KEGG and MetaCyc with the SuBliMinaL Toolbox for the Path2Models project (PMID 24180668). The file also holds 544 placeholder transport steps without genes, one for each metabolite, which are not listed.

The model has 436 reactions, 1030 metabolites and 298 genes. Metabolites by compartment: intracellular 499, extracellular 498, biomass 33.
The model assigns no subsystems; reactions are grouped by the KEGG pathway of their KEGG reaction, so a group may be only a fragment of its pathway. Arrows are two-way because the pipeline did not curate directions.

Subsystems (reactions, genes):
- Reactions with no subsystem: 113, 59
- Pyrimidine metabolism: 53, 29
- Purine metabolism: 47, 38
- Aminoacyl-tRNA biosynthesis: 25, 47
- Glycolysis / Gluconeogenesis: 22, 26
- Pyruvate metabolism: 19, 11
- Amino sugar and nucleotide sugar metabolism: 17, 24
- Pentose phosphate pathway: 16, 17
- Carbon fixation in photosynthetic organisms: 15, 11
- One carbon pool by folate: 15, 5
- Peptidoglycan biosynthesis: 14, 19
- Methane metabolism: 12, 16
- Fructose and mannose metabolism: 12, 17
- Pantothenate and CoA biosynthesis: 12, 6
- Glyoxylate and dicarboxylate metabolism: 11, 6
- Carbon fixation pathways in prokaryotes: 11, 9
- Terpenoid backbone biosynthesis: 11, 15
- Glycerophospholipid metabolism: 10, 12
- Nicotinate and nicotinamide metabolism: 10, 6
- Vitamin B6 metabolism: 9, 4
- Starch and sucrose metabolism: 7, 10
- Galactose metabolism: 6, 5
- Cysteine and methionine metabolism: 6, 6
- Lysine degradation: 5, 1
- Propanoate metabolism: 5, 5
- Butanoate metabolism: 5, 2
- Citrate cycle (TCA cycle): 5, 1
- Glycine, serine and threonine metabolism: 4, 4
- Inositol phosphate metabolism: 4, 3
- Glutathione metabolism: 4, 5
- Arginine and proline metabolism: 4, 4
- Glycerolipid metabolism: 4, 6
- Fatty acid degradation: 3, 3
- Valine, leucine and isoleucine degradation: 3, 2
- Selenocompound metabolism: 3, 2
- D-Glutamine and D-glutamate metabolism: 3, 6
- Polycyclic aromatic hydrocarbon degradation: 3, 1
- Porphyrin and chlorophyll metabolism: 3, 3
- Alanine, aspartate and glutamate metabolism: 3, 1
- Streptomycin biosynthesis: 3, 2
- Pentose and glucuronate interconversions: 2, 2
- Fatty acid elongation: 2, 3
- Synthesis and degradation of ketone bodies: 2, 2
- Benzoate degradation: 2, 1
- Lysine biosynthesis: 2, 4
- Taurine and hypotaurine metabolism: 2, 4
- D-Alanine metabolism: 2, 4
- Valine, leucine and isoleucine biosynthesis: 2, 0
- Folate biosynthesis: 2, 0
- Fatty acid biosynthesis: 1, 2
- Tryptophan metabolism: 1, 1
- Cyanoamino acid metabolism: 1, 2
- Biosynthesis of unsaturated fatty acids: 1, 2
- Zeatin biosynthesis: 1, 1
- Aminobenzoate degradation: 1, 1
- Phenylalanine metabolism: 1, 0
- Dioxin degradation: 1, 0
- Xylene degradation: 1, 0
- Glucosinolate biosynthesis: 1, 0

Biomass reaction BIOMASS_REACTION: glycine + L-tyrosine zwitterion + L-aspartate(1-) + L-lysinium(1+) + L-threonine zwitterion + L-isoleucine zwitterion + L-leucine zwitterion + L-valine zwitterion + L-argininium(1+) + L-asparagine zwitterion + glutamate(1-) + L-glutamine zwitterion + L-proline + L-histidine zwitterion + L-alanine zwitterion + L-serine + L-cysteine zwitterion + L-methionine zwitterion + L-phenylalanine + L-tryptophan zwitterion + AMP + GMP(3-) + CMP + UMP(2-) + dAMP + dGMP(2-) + dCMP(2-) + dTMP + glycogen + ATP => ADP + phosphate + biomass